One subsystem of EMBL GEMs Nitratireductor aquibiodomus NL21 JCM 21793, a genome-scale metabolic model of Nitratireductor aquibiodomus NL21 JCM 21793: 9 reactions and 14 genes.
The model file names no subsystems; reactions are grouped by the subsystem or pathway that their identifiers have in BiGG, VMH, KEGG or MetaCyc, so a group may be only a fragment of its pathway.

- Cys-Gly + H2O → L-Cysteine + Glycine in the cytosol. Alanyl aminopeptidase (cys-gly) (EC 3.4.13.18), encoded by WP_025029896.1 or WP_025030198.1.
- O-Acetyl-L-serine + Reduced thioredoxin + Thiosulfate ⇌ Acetate + L-Cysteine + H+ + Sulfite + Oxidized thioredoxin in the cytosol. Cysteine synthase  Thiosulfate (EC 2.5.1.47, 2.5.1.49, 4.2.99.8), no gene assigned.
- L-Cysteine + H2O → Hydrogen sulfide + Ammonium + Pyruvate in the cytosol. Cysteine Desulfhydrase (EC 4.4.1.8), encoded by WP_025030806.1 or WP_025031289.1.
- ATP + GTP + H2O + Sulfate → Adenosine 5'-phosphosulfate + GDP + Phosphate + Diphosphate in the cytosol. Sulfate adenyltransferase (EC 2.7.7.4), encoded by WP_025031879.1.
- Adenosine 5'-phosphosulfate + ATP → ADP + H+ + 3'-Phosphoadenylyl sulfate in the cytosol. Adenylyl-sulfate kinase (EC 2.7.1.25), encoded by WP_081784612.1.
- 3'-Phosphoadenylyl sulfate + Reduced thioredoxin → 2 H+ + Adenosine 3',5'-bisphosphate + Sulfite + Oxidized thioredoxin in the cytosol. Phosphoadenylyl-sulfate reductase (thioredoxin) (EC 1.8.4.8), encoded by WP_007009092.1 or WP_025029876.1.
- H2O + Adenosine 3',5'-bisphosphate → AMP + Phosphate in the cytosol. 3',5'-bisphosphate nucleotidase (EC 3.1.3.7), encoded by WP_025030765.1 or WP_025030844.1.
- Glutaredoxin (reduced) + 3'-Phosphoadenylyl sulfate → Glutaredoxin (oxidized) + 2 H+ + Adenosine 3',5'-bisphosphate + Sulfite in the cytosol. Phosphoadenylyl-sulfate reductase (glutaredoxin) (EC 1.8.4.8), encoded by WP_007009784.1 or WP_025030550.1.
- Acetyl-CoA + L-Serine ⇌ O-Acetyl-L-serine + CoA in the cytosol. Serine O-acetyltransferase (EC 2.3.1.30), encoded by WP_025029664.1 or WP_025029678.1.

Subsystem: Cysteine Metabolism